Cell cycle organisation > organellar DNA replication > DNA gyrase complex
Secale cereale, MapMan bin assignment (PLAZA 5.0)

Identifier: 13.5.3
Parent bin: Cell cycle organisation > organellar DNA replication
Child terms with annotated genes: Cell cycle organisation > organellar DNA replication > DNA gyrase complex > subunit A (2); Cell cycle organisation > organellar DNA replication > DNA gyrase complex > subunit B (1)

Cell cycle organisation > organellar DNA replication > DNA gyrase complex > subunit A (2):
GWHGASIY029603 GWHGASIY029612

Cell cycle organisation > organellar DNA replication > DNA gyrase complex > subunit B (1):
- GWHGASIY014758
